L-leucine degradation in Pan troglodytes

Class: Amino-acid degradation. Proteins placed by automatic annotation (unreviewed entries).

Sub-pathway: (S)-3-hydroxy-3-methylglutaryl-CoA from 3-isovaleryl-CoA
Step 1 of 3: isovaleryl-CoA dehydrogenase (EC 1.3.8.4); short-chain acyl-CoA dehydrogenase (EC 1.3.8.1). Genes: IVD (K7BSR9)
  3-methylbutanoyl-CoA + oxidized [electron-transfer flavoprotein] + H(+) = 3-methylbut-2-enoyl-CoA + reduced [electron-transfer flavoprotein] [RHEA:12276]
  butanoyl-CoA + oxidized [electron-transfer flavoprotein] + H(+) = (2E)-butenoyl-CoA + reduced [electron-transfer flavoprotein] [RHEA:24004]
  pentanoyl-CoA + oxidized [electron-transfer flavoprotein] + H(+) = (2E)-pentenoyl-CoA + reduced [electron-transfer flavoprotein] [RHEA:43456]
  hexanoyl-CoA + oxidized [electron-transfer flavoprotein] + H(+) = (2E)-hexenoyl-CoA + reduced [electron-transfer flavoprotein] [RHEA:43464]
Step 1 of 3: isovaleryl-CoA dehydrogenase (EC 1.3.8.4); short-chain acyl-CoA dehydrogenase (EC 1.3.8.1). Genes: IVD (H2Q963)
  3-methylbutanoyl-CoA + oxidized [electron-transfer flavoprotein] + H(+) = 3-methylbut-2-enoyl-CoA + reduced [electron-transfer flavoprotein] [RHEA:12276]
  hexanoyl-CoA + oxidized [electron-transfer flavoprotein] + H(+) = (2E)-hexenoyl-CoA + reduced [electron-transfer flavoprotein] [RHEA:43464]
  butanoyl-CoA + oxidized [electron-transfer flavoprotein] + H(+) = (2E)-butenoyl-CoA + reduced [electron-transfer flavoprotein] [RHEA:24004]
  pentanoyl-CoA + oxidized [electron-transfer flavoprotein] + H(+) = (2E)-pentenoyl-CoA + reduced [electron-transfer flavoprotein] [RHEA:43456]
Step 2 of 3: methylcrotonoyl-CoA carboxylase (EC 6.4.1.4). Genes: MCCC2 (H2QR16)
  3-methylbut-2-enoyl-CoA + hydrogencarbonate + ATP = 3-methyl-(2E)-glutaconyl-CoA + ADP + phosphate + H(+) [RHEA:13589]

Not placed at a step:
Other members. Genes: MCCC2 (K7DKG4), IVD (A0A2I3S361)
